Gut microbiome atlas model msp_1208: Starch and sucrose metabolism
Organism: unclassified Lactobacillus (metagenomic species pangenome msp_1208)
13 reactions.
The model file names no subsystems; reactions are grouped by the subsystem or pathway that their identifiers have in BiGG, VMH, KEGG or MetaCyc, so a group may be only a fragment of its pathway.

reaction | equation | compartment | EC | gene rule | PMID
beta-D-Glucoside glucohydrolase | H2O + CELB → 2 beta-D-Glucose | cytosol | 3.2.1.21 | - | -
1,4-beta-D-Glucan glucohydrolase | H2O + CELB → 2 D-Glucose | cytosol | 3.2.1.74, 3.2.1.21 | - | -
Sucrose:orthophosphate alpha-D-glucosyltransferase | Phosphate + H+ + Sucrose ⇌ D-Fructose + Glucose-1-phosphate | cytosol | 2.4.1.7 | - | -
ATP:alpha-D-glucose-1-phosphate adenyltransferase | ATP + Glucose-1-phosphate ⇌ PPi + ADPglucose | cytosol | 2.7.7.27 | - | -
beta-D-Glucose 1-phosphate 1,6-phosphomutase | beta-D-Glucose 1-phosphate ⇌ beta-D-Glucose 6-phosphate | cytosol | 5.4.2.6 | - | -
Protein-N(pai)-phosphohistidine:sugar N(pai)-phosphotransferase | H+ + Sucrose + Protein N-pros-phosphohistidine → 6-Phosphosucrose + Protein histidine | cytosol | 2.7.1.69 | - | -
Sucrose 6-phosphate fructohydrolase | H2O + 6-Phosphosucrose → D-glucose-6-phosphate + D-Fructose | cytosol | 3.2.1.26 | - | -
Cyclomaltodextrin dextrin-hydrolase (decyclizing) | H2O + Cyclomaltodextrin → Maltodextrin | cytosol | 3.2.1.54 | - | -
D-Glucoside glucohydrolase | H2O + D-Glucoside → D-Glucose + ROH | cytosol | 3.2.1.21 | - | -
rxn11965 | H+ + TRHL + Protein N-pros-phosphohistidine → Trehalose 6-phosphate + Protein histidine | cytosol | 2.7.1.69 | - | -
1,4-alpha-D-Glucan maltohydrolase | Starch → 4 D-Glucose + Maltose | cytosol | 3.2.1.2 | - | -
alpha-D-Glucoside glucohydrolase | H2O + Maltose → 2 D-Glucose | cytosol | 3.2.1.20 | - | -
Protein-N(pai)-phosphohistidine:sugar N(pai)-phosphotransferase | H+ + Maltose + Protein N-pros-phosphohistidine → maltose-6-phosphate + Protein histidine | cytosol | 2.7.1.69 | - | -